Organism: Eragrostis curvula
Source: MapMan bin assignment (PLAZA 5.0)

Genes assigned to this bin (6):
EJB05_43342 EJB05_35318 EJB05_24698 EJB05_19817 EJB05_18802 EJB05_41524

MapMan bin: Vesicle trafficking > post-Golgi trafficking > coat protein recruiting > ARF-GTPase activation > class III ARF-GAP protein
Identifier: 22.3.2.3.3
Parent bin: Vesicle trafficking > post-Golgi trafficking > coat protein recruiting > ARF-GTPase activation
